A KEGG organism pathway
Organism: Coxiella endosymbiont of Amblyomma nuttalli (Prokaryotes > Bacteria > other Gammaproteobacteria > Coxiella)
Genes are placed on KEGG's reference pathway by orthology. The organism may not use every step.

Reactions:
L-Methionine => S-Adenosyl-L-methionine. Orthophosphate + Diphosphate + S-Adenosyl-L-methionine <=> ATP + L-Methionine + H2O (R00177, EC 2.5.1.6). Catalysed by S-adenosylmethionine synthetase: CEAn_00020.
3-Dehydroshikimate => 3,5-Dehydroshikimate. 3-Dehydroshikimate + NADP+ <=> 3,5-Dehydroshikimate + NADPH + H+ (R12885, EC 1.1.1.25). Catalysed by shikimate dehydrogenase: CEAn_00745.

The pathway described above: Biosynthesis of various plant secondary metabolites - Coxiella endosymbiont of Amblyomma nuttalli
KEGG pathway ceno00999
Class: Metabolism > Biosynthesis of other secondary metabolites
